Organism: Acetomicrobium thermoterrenum DSM 13490. Proteins placed by automatic annotation (unreviewed entries).

Sub-pathway: N-formimidoyl-L-glutamate from L-histidine
Step 1 of 3: histidine ammonia-lyase (EC 4.3.1.3). Genes: hutH (SAMN03080603_00302, A0A1H3DT34)
  L-histidine = trans-urocanate + NH4(+) [RHEA:21232]
Step 2 of 3: urocanate hydratase (EC 4.2.1.49). Genes: SAMN03080603_01115 (A0A1H3FKQ3)
  4-imidazolone-5-propanoate = trans-urocanate + H2O [RHEA:13101]
Step 3 of 3: imidazolonepropionase (EC 3.5.2.7). Genes: hutI (SAMN03080603_00304, A0A1H3DSJ5)
  4-imidazolone-5-propanoate + H2O = N-formimidoyl-L-glutamate [RHEA:23660]

Not placed at a step:
Other members. Genes: SAMN03080603_00303 (A0A1H3DRZ6)

Pathway: L-histidine degradation into L-glutamate (amino-acid degradation) in Acetomicrobium thermoterrenum DSM 13490.
